RNA processing > organelle machinery > post-transcriptional gene expression regulation > mitochondrial transcript stability factor (MTSF1)
Cenchrus purpureus, MapMan bin assignment (PLAZA 5.0)

Identifier: 16.11.5.7
Parent bin: RNA processing > organelle machinery > post-transcriptional gene expression regulation

Genes assigned to this bin (2):
- GWHGAORA022475
- GWHGAORA062135
